One subsystem of AGORA2 Streptococcus parasanguinis ERR2221190, a genome-scale metabolic model of Streptococcus parasanguinis ERR2221190, version 2.01: 31 reactions and 30 genes.

1. 6-phospho-beta-glucosidase, EC 3.2.1.86
   H2O + Salicin 6-phosphate -> 2-(Hydroxymethyl)phenol + D-Glucose 6-phosphate  (cytosol)
   Genes: ERR2221190.contigs.RAST.CDS.1697 or ERR2221190.contigs.RAST.CDS.152
   MetaNetX MNXR68225

2. alpha-D-Glucose 6-phosphate ketol-isomerase, EC 5.3.1.9
   D-Glucose 6-phosphate <-> beta-D-glucose 6-phosphate  (cytosol)
   Genes: ERR2221190.contigs.RAST.CDS.867
   MetaNetX MNXR69084

3. beta-D-Glucose 6-phosphate ketol-isomerase, EC 5.3.1.9
   beta-D-glucose 6-phosphate <-> D-Fructose 6-phosphate  (cytosol)
   Genes: ERR2221190.contigs.RAST.CDS.867
   MetaNetX MNXR82946

4. Phosphofructokinase, EC 2.7.1.11
   ATP + D-Fructose 6-phosphate -> ADP + D-Fructose 1,6-bisphosphate + H+  (cytosol)
   Genes: ERR2221190.contigs.RAST.CDS.1896
   MetaNetX MNXR102507

5. Fructose-Bisphosphate Aldolase, EC 4.1.2.13
   D-Fructose 1,6-bisphosphate <-> Dihydroxyacetone phosphate + Glyceraldehyde 3-phosphate  (cytosol)
   Genes: ERR2221190.contigs.RAST.CDS.479
   Rhea 14732; KEGG R01068; MetaNetX MNXR99459

6. Triose-Phosphate Isomerase, EC 5.3.1.1
   Dihydroxyacetone phosphate <-> Glyceraldehyde 3-phosphate  (cytosol)
   Genes: ERR2221190.contigs.RAST.CDS.1952
   KEGG R01015; MetaNetX MNXR104918

7. Glyceraldehyde-3-Phosphate Dehydrogenase, EC 1.2.1.12, 1.2.1.59
   Glyceraldehyde 3-phosphate + NAD+ + phosphate <-> 3-Phospho-D-glyceroyl phosphate + H+ + NADH  (cytosol)
   Genes: ERR2221190.contigs.RAST.CDS.598
   Rhea 10303; KEGG R01061; MetaNetX MNXR100040

8. Phosphoglycerate Kinase, EC 2.7.2.3
   3-Phospho-D-glycerate + ATP <-> 3-Phospho-D-glyceroyl phosphate + ADP  (cytosol)
   Genes: ERR2221190.contigs.RAST.CDS.596
   Rhea 14804; KEGG R01512; MetaNetX MNXR102538

9. Fructose-Bisphosphatase, EC 3.1.3.11
   D-Fructose 1,6-bisphosphate + H2O -> D-Fructose 6-phosphate + phosphate  (cytosol)
   Genes: ERR2221190.contigs.RAST.CDS.278
   MetaNetX MNXR99465

10. Glucose-6-Phosphate Isomerase, EC 5.3.1.9
   D-Glucose 6-phosphate <-> D-Fructose 6-phosphate  (cytosol)
   Genes: ERR2221190.contigs.RAST.CDS.867
   MetaNetX MNXR102535

11. phosphoglucomutase, EC 5.4.2.2
   beta D-Glucose 1-phosphate <-> beta-D-glucose 6-phosphate  (cytosol)
   Genes: ERR2221190.contigs.RAST.CDS.1501
   MetaNetX MNXR6562

12. Phosphoglucomutase, EC 5.4.2.2, 5.4.2.5, 5.4.2.8
   D-Glucose 1-phosphate <-> D-Glucose 6-phosphate  (cytosol)
   Genes: ERR2221190.contigs.RAST.CDS.1617
   KEGG R08639; MetaNetX MNXR102548

13. Salicin 6 phosphate glucohydrolase, EC 3.2.1.86
   H2O + Salicin 6-phosphate -> 2-(Hydroxymethyl)phenol + beta-D-glucose 6-phosphate  (cytosol)
   Genes: ERR2221190.contigs.RAST.CDS.152 or ERR2221190.contigs.RAST.CDS.1697
   MetaNetX MNXR54928

14. Arbutin 6-phosphate glucohydrolase, EC 3.2.1.86
   Arbutin 6-phosphate + H2O -> D-Glucose 6-phosphate + Hydroquinone  (cytosol)
   Genes: ERR2221190.contigs.RAST.CDS.152 or ERR2221190.contigs.RAST.CDS.1697
   MetaNetX MNXR80352

15. Arbutin 6-phosphate glucohydrolase, EC 3.2.1.86
   Arbutin 6-phosphate + H2O -> beta-D-glucose 6-phosphate + Hydroquinone  (cytosol)
   Genes: ERR2221190.contigs.RAST.CDS.152 or ERR2221190.contigs.RAST.CDS.1697
   MetaNetX MNXR79708

16. Acetyl Coenzyme A Synthetase, EC 6.2.1.1
   Acetate + ATP + CoA -> Acetyl-CoA + AMP + Diphosphate  (cytosol)
   Rhea 23179; KEGG R00235; MetaNetX MNXR95413

17. pyruvate dehydrogenase (dihydrolipoamide) reversible, EC 2.3.1.12
   S-Acetyldihydrolipoamide + CoA <-> Acetyl-CoA + dihydrolipoamide  (cytosol)
   Genes: ERR2221190.contigs.RAST.CDS.1560
   MetaNetX MNXR55828

18. pyruvate dehydrogenase (dihydrolipoamide dehydrogenase), EC 1.8.1.4
   dihydrolipoamide + NAD+ -> H+ + lipoamide + NADH  (cytosol)
   Genes: ERR2221190.contigs.RAST.CDS.1561 or ERR2221190.contigs.RAST.CDS.33
   MetaNetX MNXR55548

19. alcohol dehydrogenase (ethanol), EC 1.1.1.1, 1.1.1.71
   Ethanol + NAD+ <-> Acetaldehyde + H+ + NADH  (cytosol)
   Genes: ERR2221190.contigs.RAST.CDS.1184 or ERR2221190.contigs.RAST.CDS.249 or ERR2221190.contigs.RAST.CDS.1012 or ERR2221190.contigs.RAST.CDS.747
   Rhea 25293; KEGG R00754; MetaNetX MNXR95725

20. 6-phospho-beta-glucosidase, EC 3.2.1.86
   6-Phospho-beta-D-glucosyl-(1,4)-D-glucose + H2O -> D-Glucose 6-phosphate + D-glucose  (cytosol)
   Genes: ERR2221190.contigs.RAST.CDS.1697 or ERR2221190.contigs.RAST.CDS.152
   MetaNetX MNXR93692

21. aldose 1-epimerase (glucose), reversible, EC 5.1.3.3
   beta D-glucose <-> D-glucose  (cytosol)
   Genes: ERR2221190.contigs.RAST.CDS.1006
   MetaNetX MNXR93728

22. Hexokinase (D-Glucose:ATP), EC 2.7.1.1, 2.7.1.2
   ATP + D-glucose -> ADP + D-Glucose 6-phosphate + H+  (cytosol)
   Genes: ERR2221190.contigs.RAST.CDS.1490
   Rhea 17828; KEGG R00299; MetaNetX MNXR100612

23. Enolase, EC 4.2.1.11
   D-Glycerate 2-phosphate <-> H2O + Phosphoenolpyruvate  (cytosol)
   Genes: ERR2221190.contigs.RAST.CDS.1930
   Rhea 10167; KEGG R00658; MetaNetX MNXR97932

24. Pyruvate Kinase, EC 2.7.1.40
   ADP + H+ + Phosphoenolpyruvate -> ATP + Pyruvate  (cytosol)
   Genes: ERR2221190.contigs.RAST.CDS.1897
   Rhea 18160; KEGG R00200; MetaNetX MNXR103371

25. L-Lactate Dehydrogenase, EC 1.1.1.27
   L-lactate + NAD+ <-> H+ + NADH + Pyruvate  (cytosol)
   Genes: ERR2221190.contigs.RAST.CDS.26 or ERR2221190.contigs.RAST.CDS.577
   Rhea 23447; KEGG R00703; MetaNetX MNXR101040

26. Pyruvate,phosphate dikinase., EC 2.7.9.1
   ATP + phosphate + Pyruvate -> AMP + H+ + Phosphoenolpyruvate + Diphosphate  (cytosol)
   Genes: ERR2221190.contigs.RAST.CDS.281
   MetaNetX MNXR4389

27. fructose-1-phosphate kinase, EC 2.7.1.56
   ATP + D-Fructose 1-phosphate -> ADP + D-Fructose 1,6-bisphosphate + H+  (cytosol)
   Genes: ERR2221190.contigs.RAST.CDS.1482 and ERR2221190.contigs.RAST.CDS.320
   MetaNetX MNXR2301

28. glucose-1-phosphate adenylyltransferase, EC 2.7.7.27
   ATP + D-Glucose 1-phosphate + H+ -> ADP alpha-D-glucoside(2-) + Diphosphate  (cytosol)
   Genes: ERR2221190.contigs.RAST.CDS.1850 and ERR2221190.contigs.RAST.CDS.1851
   MetaNetX MNXR33815

29. ATPD-glucose 6-phosphotransferase, EC 2.7.1.1
   ATP + beta D-glucose -> ADP + beta-D-glucose 6-phosphate + H+  (cytosol)
   Genes: ERR2221190.contigs.RAST.CDS.1490
   MetaNetX MNXR5673

30. Phosphofructokinase, EC 2.7.1.11
   ATP + D-Tagatose 6-phosphate -> ADP + H+ + D-Tagatose 1,6-biphosphate  (cytosol)
   Genes: (ERR2221190.contigs.RAST.CDS.1482 and ERR2221190.contigs.RAST.CDS.320) or ERR2221190.contigs.RAST.CDS.1896
   MetaNetX MNXR4173

31. Phosphoglycerate Mutase, EC 5.4.2.1, 5.4.2.11, 5.4.2.12
   D-Glycerate 2-phosphate <-> 3-Phospho-D-glycerate  (cytosol)
   Genes: ERR2221190.contigs.RAST.CDS.1213
   Rhea 15904; KEGG R01518; MetaNetX MNXR102547

Subsystem: Glycolysis/gluconeogenesis